Amino sugar and nucleotide sugar metabolism in Clostridia bacterium CIM:MAG 611 (metagenomic species pangenome msp_1460)
Subsystem of Gut microbiome atlas model msp_1460, a genome-scale metabolic model of Clostridia bacterium CIM:MAG 611 (metagenomic species pangenome msp_1460). It holds 13 reactions.
The model file names no subsystems; reactions are grouped by the subsystem or pathway that their identifiers have in BiGG, VMH, KEGG or MetaCyc, so a group may be only a fragment of its pathway.

- H2O + Chitobiose -> 2 N-Acetyl-D-glucosamine in the cytosol. Hexosaminidase (EC 3.2.1.52), no gene assigned.
- N-Acetyl-D-glucosamine <-> N-Acetyl-D-mannosamine in the cytosol. N-Acyl-D-glucosamine 2-epimerase (EC 5.1.3.8), no gene assigned.
- D-Glucosamine1-phosphate <-> D-Glucosamine phosphate in the cytosol. D-Glucosamine 1-phosphate 1,6-phosphomutase (EC 5.4.2.10, 5.4.2.2), no gene assigned.
- Acetyl-CoA + D-Glucosamine phosphate -> CoA + H+ + N-Acetyl-D-glucosamine 6-phosphate in the cytosol. Acetyl-CoA:D-glucosamine-6-phosphate N-acetyltransferase (EC 2.3.1.4), no gene assigned.
- Acetyl-CoA + D-Glucosamine1-phosphate -> CoA + H+ + N-Acetyl-D-glucosamine1-phosphate in the cytosol. Acetyl-CoA:D-glucosamine-1-phosphate N-acetyltransferase (EC 2.3.1.157, 2.3.1.4), no gene assigned.
- UTP + N-Acetyl-D-glucosamine1-phosphate <-> PPi + UDP-N-acetylglucosamine in the cytosol. UTP:N-acetyl-alpha-D-glucosamine-1-phosphate uridylyltransferase (EC 2.7.7.23), no gene assigned.
- UDP-N-acetylglucosamine <-> UDP-N-acetyl-D-mannosamine in the cytosol. UDP-N-acetyl-D-glucosamine 2-epimerase (EC 5.1.3.14), no gene assigned.
- H2O + UDP-N-acetyl-D-mannosamine -> UDP + N-Acetyl-D-mannosamine in the cytosol. rxn01953 (EC 3.1.4.-, 5.1.3.14), no gene assigned.
- UDP-N-acetylglucosamine + Phosphoenolpyruvate <-> Phosphate + H+ + UDP-N-acetylglucosamine enolpyruvate in the cytosol. Phosphoenolpyruvate:UDP-N-acetyl-D-glucosamine (EC 2.5.1.7), no gene assigned.
- NADH + H+ + UDP-N-acetylglucosamine enolpyruvate -> NAD + UDP-MurNAc in the cytosol. UDP-N-acetylmuramate:NADP+ oxidoreductase (EC 1.1.1.158), no gene assigned.
- NADPH + H+ + UDP-N-acetylglucosamine enolpyruvate -> NADP + UDP-MurNAc in the cytosol. UDP-N-acetylmuramate:NADP+ oxidoreductase (EC 1.1.1.158), no gene assigned.
- H2O + 2 NAD + UDP-N-acetyl-D-galactosamine -> 2 NADH + 3 H+ + UDP-N-acetyl-D-galactosaminuronic acid in the cytosol. rxn04703 (EC 1.1.1.-), no gene assigned.
- Undecaprenylphosphate + UDP-L-Ara4FN <-> UDP + Undecaprenyl phosphate alpha-L-Ara4FN in the cytosol. rxn07476 (EC 2.7.8.-), no gene assigned.